Riboflavin biosynthesis in Raineyella fluvialis

Class: Cofactor biosynthesis. Proteins placed by automatic annotation (unreviewed entries).

Sub-pathway: 2-hydroxy-3-oxobutyl phosphate from D-ribulose 5-phosphate
Step 1 of 1: 3,4-dihydroxy-2-butanone-4-phosphate synthase (EC 4.1.99.12); GTP cyclohydrolase II (EC 3.5.4.25). Genes: ribB (Rai3103_16445, A0A5Q2FIE7)
  D-ribulose 5-phosphate = (2S)-2-hydroxy-3-oxobutyl phosphate + formate + H(+) [RHEA:18457]
  GTP + 4 H2O = 2,5-diamino-6-hydroxy-4-(5-phosphoribosylamino)-pyrimidine + formate + 2 phosphate + 3 H(+) [RHEA:23704]

Sub-pathway: 5-amino-6-(D-ribitylamino)uracil from GTP
Step 2 of 4: diaminohydroxyphosphoribosylaminopyrimidine deaminase (EC 3.5.4.26); 5-amino-6-(5-phosphoribosylamino)uracil reductase (EC 1.1.1.193). Genes: ribD (Rai3103_16435, A0A5Q2FDC2)
  2,5-diamino-6-hydroxy-4-(5-phosphoribosylamino)-pyrimidine + H2O + H(+) = 5-amino-6-(5-phospho-D-ribosylamino)uracil + NH4(+) [RHEA:21868]
  5-amino-6-(5-phospho-D-ribitylamino)uracil + NADP(+) = 5-amino-6-(5-phospho-D-ribosylamino)uracil + NADPH + H(+) [RHEA:17845]

Sub-pathway: riboflavin from 2-hydroxy-3-oxobutyl phosphate and 5-amino-6-(D-ribitylamino)uracil
Step 1 of 2: 6,7-dimethyl-8-ribityllumazine synthase (EC 2.5.1.78). Genes: ribH (Rai3103_16450, A0A5Q2FHB8)
  (2S)-2-hydroxy-3-oxobutyl phosphate + 5-amino-6-(D-ribitylamino)uracil = 6,7-dimethyl-8-(1-D-ribityl)lumazine + phosphate + 2 H2O + H(+) [RHEA:26152]
